Organism: Brassica napus
Source: PlantRegMap
Method: promoter motif matches that lie in conserved elements or pass the FunTFBS conservation filter

Targets with a functional binding site (FunTFBS) (419):
BnaA01g01660D BnaA01g01810D BnaA01g02240D BnaA01g05530D BnaA01g06810D BNAA01G07550D BnaA01g08290D BnaA01g13780D BnaA01g37210D BnaA02g02240D BnaA02g03770D BnaA02g04890D BnaA02g04900D BnaA02g05410D BnaA02g05450D BnaA02g07000D BnaA02g08390D BnaA02g10050D BnaA02g14710D BnaA02g17260D BnaA02g27210D BnaA02g28290D BNAA02G28700D BnaA02g29060D BnaA02g34580D
BnaA02g35820D BnaA03g03530D BnaA03g04260D BnaA03g04270D BnaA03g04490D BnaA03g08390D BNAA03G09880D BnaA03g10490D BnaA03g11520D BnaA03g14220D BnaA03g15380D BnaA03g16130D BnaA03g18190D BnaA03g19530D BnaA03g27450D BnaA03g30130D BnaA03g33130D BnaA03g33890D BnaA03g35110D BnaA03g39450D BnaA03g42620D BnaA03g43210D BnaA03g44400D BnaA03g46420D BnaA03g47110D
BnaA03g47560D BnaA03g54130D BNAA03G55420D BnaA03g55610D BnaA03g56130D BnaA03g60400D BnaA04g04420D BnaA04g13600D BnaA04g13660D BnaA04g14800D BnaA04g16670D BnaA04g19310D BnaA04g22950D BnaA04g23990D BnaA04g25890D BnaA04g27090D BnaA04g27170D BnaA04g28480D BnaA04g28780D BnaA05g04360D BnaA05g04850D BnaA05g12290D BnaA05g13310D BnaA05g15840D BnaA05g17250D
BnaA05g18520D BnaA05g21030D BnaA05g21210D BnaA05g23130D BnaA05g24050D BnaA05g25030D BnaA05g26820D BnaA05g26830D BnaA05g29980D BnaA05g32640D BnaA05g35010D BnaA05g35470D BnaA05g35500D BnaA06g02490D BnaA06g06750D BnaA06g08320D BnaA06g08420D BnaA06g09070D BnaA06g10500D BnaA06g11210D BnaA06g13620D BnaA06g14550D BnaA06g14730D BnaA06g14740D BnaA06g21450D
BnaA06g24090D BnaA06g27540D BnaA06g29220D BnaA06g35040D BnaA06g35180D BnaA06g36180D BnaA06g37550D BnaA06g37740D BnaA06g38340D BnaA07g03200D BnaA07g05550D BnaA07g05580D BnaA07g06910D BnaA07g07160D BnaA07g08940D BnaA07g11220D BnaA07g15460D BnaA07g16210D BnaA07g21670D BnaA07g26780D BnaA07g27840D BnaA07g28140D BnaA07g30610D BnaA07g32400D BnaA07g33530D
BnaA07g34330D BnaA07g35470D BnaA08g01530D BnaA08g07000D BnaA08g13160D BnaA08g16230D BnaA08g24480D BnaA08g26810D BnaA08g27200D BnaA08g27820D BnaA08g27930D BnaA08g28420D BNAA08G28750D BnaA08g31730D BnaA08g31740D BnaA09g00170D BnaA09g02020D BnaA09g03940D BnaA09g04650D BnaA09g04740D BnaA09g06990D BnaA09g07300D BnaA09g08940D BnaA09g16340D BnaA09g23120D
BNAA09G23370D BnaA09g29720D BnaA09g31130D BnaA09g31410D BnaA09g32270D BnaA09g34590D BnaA09g40510D BnaA09g40710D BnaA09g43120D BnaA09g49620D BnaA09g49660D BnaA09g50930D BNAA09G51230D BnaA09g53150D BnaA09g54290D BnaA09g54980D BnaA10g01950D BnaA10g02630D BnaA10g03880D BnaA10g03890D BnaA10g04650D BnaA10g04730D BnaA10g05890D BnaA10g14220D BnaA10g14750D
BnaA10g15890D BnaA10g16370D BnaA10g17260D BnaA10g18050D BnaA10g19140D BnaA10g19270D BnaA10g19990D BnaA10g20830D BnaA10g21340D BnaA10g22280D BnaA10g23750D BNAA10G27970D BnaA10g30360D BnaAnng00580D BnaAnng03670D BnaAnng09160D BnaAnng09510D BnaAnng10900D BnaAnng14860D BnaAnng25640D BnaAnng26620D BnaAnng32080D BnaAnng33040D BnaC01g00410D BnaC01g01330D
BnaC01g02740D BnaC01g02940D BNAC01G03230D BnaC01g03510D BnaC01g03650D BnaC01g08420D BnaC01g08990D BNAC01G09000D BnaC01g09840D BnaC01g11790D BnaC01g18580D BnaC01g24210D BnaC01g31030D BnaC01g35940D BnaC01g36950D BnaC01g37460D BnaC01g39330D BnaC01g39760D BNAC02G03310D BnaC02g03410D BnaC02g04610D BnaC02g05670D BnaC02g06760D BnaC02g07610D BnaC02g10740D
BnaC02g13720D BnaC02g15250D BnaC02g15670D BnaC02g24830D BnaC02g24840D BnaC02g36370D BNAC02G36770D BnaC02g44540D BnaC03g04410D BnaC03g05020D BnaC03g05800D BnaC03g06030D BnaC03g10110D BnaC03g10670D BnaC03g12510D BnaC03g13190D BnaC03g14350D BnaC03g22290D BnaC03g22770D BnaC03g23420D BnaC03g23800D BnaC03g25700D BnaC03g32380D BnaC03g32470D BnaC03g35440D
BNAC03G38190D BnaC03g40810D BnaC03g49150D BnaC03g52290D BNAC03G56970D BnaC03g57550D BnaC03g57630D BnaC03g60970D BnaC03g64520D BnaC03g67900D BnaC03g68030D BnaC03g69310D BnaC03g71330D BnaC03g73750D BnaC04g04190D BNAC04G05420D BnaC04g08170D BnaC04g11770D BnaC04g13870D BnaC04g14740D BnaC04g19590D BnaC04g23970D BnaC04g32820D BnaC04g35930D BNAC04G40010D
BnaC04g40710D BnaC04g43650D BnaC04g44320D BnaC04g45630D BnaC04g46450D BnaC04g50900D BNAC04G56340D BnaC05g02610D BnaC05g03990D BnaC05g04000D BnaC05g05070D BnaC05g09650D BnaC05g09790D BnaC05g10520D BnaC05g11950D BnaC05g12050D BnaC05g12610D BnaC05g12750D BnaC05g16150D BnaC05g19290D BnaC05g23020D BnaC05g23700D BnaC05g24010D BnaC05g30040D BnaC05g33800D
BnaC05g34130D BnaC05g37910D BnaC05g42860D BnaC05g47180D BnaC06g02820D BnaC06g04380D BnaC06g13140D BnaC06g15000D BnaC06g25300D BnaC06g26160D BnaC06g28030D BnaC06g28040D BnaC06g28450D BnaC06g30670D BnaC06g32630D BnaC06g36860D BnaC06g37370D BnaC06g39100D BNAC06G40400D BnaC06g43890D BnaC06g43970D BnaC07g00650D BnaC07g02580D BnaC07g04960D BnaC07g06080D
BnaC07g07110D BnaC07g07130D BnaC07g14020D BnaC07g15090D BnaC07g18860D BnaC07g20020D BnaC07g24300D BnaC07g27510D BnaC07g33720D BnaC07g36250D BnaC07g36310D BnaC07g39280D BnaC07g39810D BnaC07g40620D BnaC07g42390D BnaC07g42400D BnaC07g43320D BnaC07g46630D BnaC08g00620D BnaC08g01540D BnaC08g01550D BnaC08g01920D BnaC08g02380D BnaC08g02620D BnaC08g06280D
BnaC08g07850D BnaC08g11870D BnaC08g12300D BnaC08g16080D BnaC08g16090D BnaC08g18770D BnaC08g19530D BNAC08G21750D BnaC08g22140D BnaC08g22830D BnaC08g27320D BnaC08g32580D BnaC08g38680D BnaC08g41720D BnaC08g42080D BnaC08g45060D BnaC09g01450D BnaC09g04110D BnaC09g04200D BnaC09g06600D BnaC09g09210D BnaC09g11360D BNAC09G13600D BnaC09g14820D BnaC09g16040D
BnaC09g27930D BnaC09g29200D BnaC09g31680D BnaC09g31740D BnaC09g37880D BnaC09g38440D BnaC09g39230D BnaC09g39480D BnaC09g39630D BnaC09g41550D BnaC09g42840D BnaC09g43040D BnaC09g43770D BnaC09g44830D BnaC09g47560D BnaC09g48510D BnaC09g48990D BnaC09g49160D BnaC09g50810D BnaC09g51170D BnaC09g53520D BnaCnng02630D BnaCnng03110D BnaCnng08800D BnaCnng08810D
BnaCnng08990D BnaCnng19520D BnaCnng22130D BnaCnng24950D BnaCnng26190D BnaCnng26240D BNACNNG30940D BnaCnng37790D BnaCnng42410D BnaCnng43150D BnaCnng43610D BnaCnng47540D BnaCnng51590D BnaCnng53800D BnaCnng55350D BnaCnng56130D BnaCnng62820D BnaUnng01310D BnaUnng02800D

Regulon: BnaA06g26010D targets
